FAD biosynthesis in Zhihengliuella halotolerans

Class: Cofactor biosynthesis. Proteins placed by automatic annotation (unreviewed entries).

Sub-pathway: FAD from FMN
Step 1 of 1: FAD synthase (EC 2.7.7.2); riboflavin kinase (EC 2.7.1.26). Genes: EV380_1471 (A0A4Q8AE95)
  FMN + ATP + H(+) = FAD + diphosphate [RHEA:17237]
  riboflavin + ATP = FMN + ADP + H(+) [RHEA:14357]
